MapMan bin: Vesicle trafficking > post-Golgi trafficking > vesicle tethering > GARP/EARP complexes > GARP-specific component VPS54
Species: Lactuca sativa
Database: MapMan bin assignment (PLAZA 5.0)
Identifier: 22.3.4.8.4
Parent bin: Vesicle trafficking > post-Golgi trafficking > vesicle tethering > GARP/EARP complexes

Genes assigned to this bin (6):
- Lsat_1_v5_gn_9_116960
- Lsat_1_v5_gn_0_13620
- Lsat_1_v5_gn_3_92020
- Lsat_1_v5_gn_2_79640
- Lsat_1_v5_gn_0_25080
- Lsat_1_v5_gn_7_35621
